Pentose and glucuronate interconversion in Achromobacter dolens

Class: Carbohydrate metabolism. Proteins placed by automatic annotation (unreviewed entries).

Member: mannonate dehydratase (EC 4.2.1.8). Genes: LMG26841_01896 (A0A6S7CK91)
  D-mannonate = 2-dehydro-3-deoxy-D-gluconate + H2O [RHEA:20097]
